Benzoate degradation in Hominisplanchenecus faecis
Subsystem of 2885351.3 (emmamglass/ProbioticsAndWomensHealth), a genome-scale metabolic model of Hominisplanchenecus faecis. It holds 4 reactions and 5 genes.
The model file names no subsystems; reactions are grouped by the subsystem or pathway that their identifiers have in BiGG, VMH, KEGG or MetaCyc, so a group may be only a fragment of its pathway.
Identifiers like stre:GZL_00903 are KEGG genes, often of other species, which seem to stand in for this genome's matching genes.

- Parapyruvate ⇌ 2 Pyruvate in the cytosol. 4-Hydroxy-4-Methyl-2-Oxoglutarate Pyruvate-Lyase (Pyruvate-Forming) (EC 4.1.3.17), encoded by stre:GZL_00903.
- 4-Carboxy-4-hydroxy-2-oxoadipate ⇌ Pyruvate + Oxaloacetate in the cytosol. 4-Carboxy-4-Hydroxy-2-Oxoadipate Oxaloacetate-Lyase (Pyruvate-Forming) (EC 4.1.3.17), encoded by stre:GZL_00903.
- 4-Carboxymuconolactone + H+ → 3-oxoadipate-enol-lactone + CO2 in the cytosol. 4-Carboxymuconolactone carboxy-lyase (EC 4.1.1.44), encoded by coo:CCU_04860 or bprs:CK3_15010 or sbg:SBG_1505.
- 3-oxoadipate-enol-lactone + H2O ⇌ 3-Oxoadipate + H+ in the cytosol. 4-Carboxymethylbut-3-en-4-olide enol-lactonohydrolase (EC 3.1.1.24), encoded by orz:FNH13_07490.